EMBL GEMs Acidovorax valerianellae DSM 16619: Alternate Carbon Metabolism
Organism: Acidovorax valerianellae DSM 16619
106 reactions and 95 genes.
The model file names no subsystems; reactions are grouped by the subsystem or pathway that their identifiers have in BiGG, VMH, KEGG or MetaCyc, so a group may be only a fragment of its pathway.

reaction | equation | compartment | EC | gene rule | PMID
2DGLCNRx: 2-dehydro-D-gluconate reductase (NADH) | H+ + NADH + 2-Dehydro-D-gluconate -> D-Gluconate + NAD+ | cytosol | - | WP_092739651.1 | -
5DGLCNR: 5-dehydro-D-gluconate reductase | 5-Dehydro-D-gluconate + H+ + NADPH <-> D-Gluconate + NADP+ | cytosol | 1.1.1.69 | WP_092739675.1 | -
GNK: Gluconokinase | ATP + D-Gluconate -> 6-Phospho-D-gluconate + ADP + H+ | cytosol | 2.7.1.12 | WP_092739989.1 | -
2DGLCNRy: 2-dehydro-D-gluconate reductase (NADPH) | H+ + NADPH + 2-Dehydro-D-gluconate -> D-Gluconate + NADP+ | cytosol | 1.1.1.215 | WP_092739651.1 | -
2HH24DDH1: 2hh24dd hydratase | H2O + 2-Hydroxyhepta-2-4-dienedioate -> 2,4-Dihydroxyhept-2-enedioate | cytosol | - | - | -
DHEDAA: 2,4-dihydroxyhept-2-ene-1,7-dioic acid aldolase | 2,4-Dihydroxyhept-2-enedioate -> Pyruvate + Succinic semialdehyde | cytosol | 4.1.2.52 | WP_092746064.1 | -
MCITL2: Methylisocitrate lyase | Methylisocitrate <-> Pyruvate + Succinate | cytosol | 4.1.3.30 | - | -
PPCSCT: Propanoyl-CoA: succinate CoA-transferase | Propanoyl-CoA + Succinate -> Propionate (n-C3:0) + Succinyl-CoA | cytosol | 2.8.3.1 | WP_092742063.1 | -
ACCOAL: Acetate-CoA ligase (ADP-forming) | ATP + CoA + Propionate (n-C3:0) -> ADP + Phosphate + Propanoyl-CoA | cytosol | 6.2.1.13 | WP_092739164.1 | -
MCITS: 2-methylcitrate synthase | H2O + Oxaloacetate + Propanoyl-CoA -> 2-Methylcitrate + CoA + H+ | cytosol | 2.3.3.5 | - | -
MCITD: 2-methylcitrate dehydratase | 2-Methylcitrate -> Cis-2-Methylaconitate + H2O | cytosol | 4.2.1.79 | - | -
MICITDr: 2-methylisocitrate dehydratase | Cis-2-Methylaconitate + H2O <-> Methylisocitrate | cytosol | 4.2.1.99 | WP_092741200.1 or WP_092745391.1 | -
POR3b: Pyruvate synthase | 2-Oxobutanoate + CoA + Ferredoxin (oxidized form 4:2) <-> CO2 + H+ + Propanoyl-CoA + Ferredoxin (reduced form 4:2) | cytosol | - | - | -
VOR3b: 3-methyl-2-oxopentanoate dehydrogenase (ferredoxin) | (S)-3-Methyl-2-oxopentanoate + CoA + Ferredoxin (oxidized form 4:2) <-> CO2 + H+ + 2-Methylbutanoyl-CoA + Ferredoxin (reduced form 4:2) | cytosol | - | - | -
MMM: Methylmalonyl-CoA mutase | Succinyl-CoA -> (S)-Methylmalonyl-CoA | cytosol | - | WP_092745790.1 | -
MMCD: Methylmalonyl-CoA decarboxylase | H+ + (S)-Methylmalonyl-CoA -> CO2 + Propanoyl-CoA | cytosol | 4.1.1.9 | - | -
MME: Methylmalonyl-CoA epimerase | (R)-Methylmalonyl-CoA <-> (S)-Methylmalonyl-CoA | cytosol | 5.1.99.1 | WP_092739266.1 or WP_092745784.1 | -
MMM2: Methylmalonyl-CoA mutase | Succinyl-CoA -> (R)-Methylmalonyl-CoA | cytosol | 5.4.99.2 | WP_092745790.1 | -
3HCINNMH: 3-hydroxycinnamate hydroxylase | 3-hydroxycinnamic acid + H+ + NADH + O2 -> 2,3-dihydroxicinnamic acid + H2O + NAD+ | cytosol | 1.14.13.127 | WP_092743949.1 or WP_092745250.1 | -
DHCINDO: 2,3-dihydroxycinnamate 1,2-dioxygenase | 2,3-dihydroxicinnamic acid + O2 -> H+ + 2-hydroxy-6-ketononatrienedioate | cytosol | 1.13.11.16 | - | -
HKNTDH: 2-hydroxy-6-ketononotrienedioate hydrolase | H2O + 2-hydroxy-6-ketononatrienedioate -> Fumarate + H+ + 2-Oxopent-4-enoate | cytosol | 3.7.1.14 | WP_092744602.1 | -
OP4ENH: 2-oxopent-4-enoate hydratase | H2O + 2-Oxopent-4-enoate -> 4-Hydroxy-2-oxopentanoate | cytosol | 4.2.1.80 | WP_092744727.1 | -
HOPNTAL: 4-hydroxy-2-oxopentanoate aldolase | 4-Hydroxy-2-oxopentanoate -> Acetaldehyde + Pyruvate | cytosol | 4.1.3.39 | - | -
ALDD2x: Aldehyde dehydrogenase (acetaldehyde, NAD) | Acetaldehyde + H2O + NAD+ -> Acetate + 2 H+ + NADH | cytosol | 1.2.1.5 | WP_092740035.1 or WP_092740126.1 or WP_092744477.1 or WP_092745105.1 or WP_092746024.1 | -
ALDD2y: Aldehyde dehydrogenase (acetaldehyde, NADP) | Acetaldehyde + H2O + NADP+ -> Acetate + 2 H+ + NADPH | cytosol | 1.2.1.5 | WP_092745105.1 | -
A5PISO: Arabinose-5-phosphate isomerase | D-Ribulose 5-phosphate <-> D-Arabinose 5-phosphate | cytosol | 5.3.1.13 | WP_092742464.1 | -
ACM6PH: N-acetylmuramate 6-phosphate hydrolase | N-acetylmuramate 6-phosphate + H2O -> N-Acetyl-D-glucosamine 6-phosphate + D-Lactate | cytosol | 4.2.1.126 | - | -
AMANAPEr: N-acetylmannosamine 6-phosphate epimerase | N-Acetyl-D-mannosamine 6-phosphate <-> N-Acetyl-D-glucosamine 6-phosphate | cytosol | 5.1.3.9 | - | -
ACNML: N-Acetylneuraminate lyase | N-Acetylneuraminate -> N-Acetyl-D-mannosamine + Pyruvate | cytosol | 4.1.3.3 | WP_092744306.1 | -
AMANK: N-acetyl-D-mannosamine kinase | N-Acetyl-D-mannosamine + ATP -> N-Acetyl-D-mannosamine 6-phosphate + ADP + H+ | cytosol | 2.7.1.60 | WP_092741862.1 or WP_092742926.1 | -
ALCD1: Alcohol dehydrogenase (methanol) | Methanol + NAD+ <-> Formaldehyde + H+ + NADH | cytosol | 1.1.1.244 | WP_092744726.1 | -
ALCD19: Alcohol dehydrogenase (glycerol) | D-Glyceraldehyde + H+ + NADH <-> Glycerol + NAD+ | cytosol | 1.1.1.72 | WP_092744641.1 or WP_092744726.1 | -
GLYK: Glycerol kinase | ATP + Glycerol -> ADP + Glycerol 3-phosphate + H+ | cytosol | 2.7.1.30 | WP_092744821.1 | -
G3PD2: Glycerol-3-phosphate dehydrogenase (NADP) | Glycerol 3-phosphate + NADP+ <-> Dihydroxyacetone phosphate + H+ + NADPH | cytosol | 1.1.1.94 | WP_092741494.1 | -
ALCD4: Alcohol dehydrogenase (butanol) | NAD+ + Butanol <-> Butanal + H+ + NADH | cytosol | 1.1.1, 1.1.1.- | WP_092744726.1 | -
ALDD4: Aldehyde dehydrogenase (butanal, NAD) | Butanal + H2O + NAD+ -> Butyrate (n-C4:0) + 2 H+ + NADH | cytosol | - | WP_092740035.1 | -
BUTCT: Acetyl-CoA:butyrate-CoA transferase | Acetyl-CoA + Butyrate (n-C4:0) -> Acetate + Butanoyl-CoA | cytosol | 2.8.3.8 | WP_092741594.1 and WP_092743848.1 | -
ALDD19xr: Aldehyde dehydrogenase (phenylacetaldehyde, NAD) | H2O + NAD+ + Phenylacetaldehyde <-> 2 H+ + NADH + Phenylacetic acid | cytosol | 1.2.1.5 | WP_092740035.1 | -
PACCOAL: Phenylacetate-CoA ligase | ATP + CoA + Phenylacetic acid -> AMP + Phenylacetyl-CoA + Diphosphate | cytosol | 6.2.1.30 | WP_092744915.1 | -
PACCOAE: Ring 1,2-phenylacetyl-CoA epoxidase (NADPH) | H+ + NADPH + O2 + Phenylacetyl-CoA -> H2O + NADP+ + Ring 1,2-epoxyphenylacetyl-CoA | cytosol | - | - | -
REPHACCOAI: Ring 1,2-epoxyphenylacetyl-CoA isomerase (oxepin-CoA forming) | Ring 1,2-epoxyphenylacetyl-CoA <-> 2-oxepin-2(3H)-ylideneacetyl-CoA | cytosol | - | WP_092742230.1 or WP_092744906.1 | -
OXCOAHDH: Oxepin-CoA hydrolase/ 3-oxo-5,6-dehydrosuberyl-CoA semialdehyde dehydrogenase (NADP+) | 2-oxepin-2(3H)-ylideneacetyl-CoA + 2 H2O + NADP+ -> 3-oxo-5,6-dehydrosuberyl-CoA + 2 H+ + NADPH | cytosol | - | WP_092741557.1 | -
OXDHCOAT: 3-oxo-5,6-dehydrosuberyl-CoA thiolase | 3-oxo-5,6-dehydrosuberyl-CoA + CoA -> 2,3-dehydroadipyl-CoA + Acetyl-CoA | cytosol | 2.3.1.223 | (WP_092741592.1 and WP_092742230.1) or (WP_092741592.1 and WP_092744906.1) | -
DHACOAH: 2,3-dehydroadipyl-CoA hydratase | 2,3-dehydroadipyl-CoA + H2O <-> (3S)-3-Hydroxyadipyl-CoA | cytosol | 4.2.1.17 | WP_092745258.1 | -
HADPCOADH3: 3-hydroxyadipyl-CoA dehydrogenase (NAD+) | (3S)-3-Hydroxyadipyl-CoA + NAD+ <-> H+ + NADH + 3-Oxoadipyl-CoA | cytosol | 1.1.1.35 | - | -
HXCT: Acetyl-CoA:hexanoate-CoA transferase | Acetyl-CoA + Hexanoate (n-C6:0) -> Acetate + Hexanoyl-CoA (n-C6:0CoA) | cytosol | 2.8.3.8 | WP_092741594.1 and WP_092743848.1 | -
ALDD3y: Aldehyde dehydrogenase (propanal, NADP) | H2O + NADP+ + Propanal -> 2 H+ + NADPH + Propionate (n-C3:0) | cytosol | - | WP_092745105.1 | -
ALLTAMH: Allantoate amidohydrolase | Allantoate + 2 H+ + 2 H2O -> CO2 + 2 Ammonium + (-)-Ureidoglycolate | cytosol | 3.5.3.9 | WP_092744263.1 | -
ALTRH: Altronate hydrolase | D-Altronate -> 2-Dehydro-3-deoxy-D-gluconate + H2O | cytosol | 4.2.1.7 | WP_092745723.1 | -
DDGLK: 2-dehydro-3-deoxygluconokinase | 2-Dehydro-3-deoxy-D-gluconate + ATP -> 2-Dehydro-3-deoxy-D-gluconate 6-phosphate + ADP + H+ | cytosol | 2.7.1.45 | WP_092743121.1 | -
ARABDI: L-fucose isomerase | D Arabinose <-> D-Ribulose | cytosol | 5.3.1.3 | WP_092741053.1 | -
CDGUNPD: 3,5-cyclic-nucleotide phosphodiesterase | H2O + Cyclic diguanosine monophosphate -> H+ + 5-Phosphoguanylyl(3->5)guanosine | cytosol | - | WP_092739544.1 or WP_092740942.1 or WP_092741198.1 or WP_092741746.1 or WP_092742269.1 or WP_092744381.1 or WP_092744811.1 or WP_092744866.1 or WP_092745820.1 or WP_092746043.1 or WP_092746054.1 | -
CYTDH: Cytidine hydrolase | Cytidine + H2O -> Cytosine + D-Ribose | cytosol | 3.2.2.8 | - | -
RBK: Ribokinase | ATP + D-Ribose -> ADP + H+ + Alpha-D-Ribose 5-phosphate | cytosol | 2.7.1.15 | WP_092745034.1 or WP_092746087.1 | -
DRBK: Deoxyribokinase | ATP + Deoxyribose -> 2-Deoxy-D-ribose 5-phosphate + ADP + H+ | cytosol | 2.7.1.15 | WP_092745034.1 | -
DRPA: Deoxyribose-phosphate aldolase | 2-Deoxy-D-ribose 5-phosphate -> Acetaldehyde + Glyceraldehyde 3-phosphate | cytosol | 4.1.2.4 | - | -
DTARTD: D(-)-tartrate dehydratase | D-tartrate -> H2O + Oxaloacetate | cytosol | 4.2.1.81 | WP_092741474.1 | -
FFSD: Beta-fructofuranosidase | H2O + Sucrose 6-phosphate -> D-Fructose + D-Glucose 6-phosphate | cytosol | 3.2.1.26 | - | -
HEX7: Hexokinase (D-fructose:ATP) | ATP + D-Fructose -> ADP + D-Fructose 6-phosphate + H+ | cytosol | 2.7.1.4 | WP_092745100.1 | -
MAN6PI: Mannose-6-phosphate isomerase | D-Mannose 6-phosphate <-> D-Fructose 6-phosphate | cytosol | 5.3.1.8 | WP_092741420.1 | -
PGMT: Phosphoglucomutase | D-Glucose 1-phosphate <-> D-Glucose 6-phosphate | cytosol | 5.4.2.5 | WP_092745547.1 | -
TRE6PS: Alpha,alpha-trehalose-phosphate synthase (UDP-forming) | D-Glucose 6-phosphate + UDPglucose -> H+ + Alpha,alpha'-Trehalose 6-phosphate + UDP | cytosol | 2.4.1.15 | WP_092746072.1 | -
TRE6PH: Trehalose-6-phosphate hydrolase | H2O + Alpha,alpha'-Trehalose 6-phosphate -> D-Glucose 6-phosphate + D-Glucose | cytosol | 3.2.1.93 | WP_092740562.1 | -
TRE6PP: Trehalose-phosphatase | H2O + Alpha,alpha'-Trehalose 6-phosphate -> Phosphate + Trehalose | cytosol | 3.1.3.12 | WP_092746072.1 or WP_092746074.1 | -
MTI: Maltose trehalose isomerase | Trehalose <-> Maltose | cytosol | 5.4.99.16 | WP_092740562.1 or WP_092740564.1 | -
AMALT3: Amylomaltase (maltopentaose) | Maltose + Maltopentaose -> D-Glucose + Maltohexaose | cytosol | 2.4.1.25 | - | -
MOTS3: Maltooligosyltrehalose synthase (maltohexaose) | Maltohexaose -> Maltotetraosyltrehalose | cytosol | - | WP_092739786.1 | -
MOTH3: Maltooligosyltrehalose trehalohydrolase (maltotetraosyltrehalose) | H2O + Maltotetraosyltrehalose -> Maltotetraose + Trehalose | cytosol | - | WP_092739784.1 | -
MOTS1: Maltooligosyltrehalose synthase (maltotetraose) | Maltotetraose -> Maltosyltrehalose | cytosol | - | WP_092739786.1 | -
MOTH1: Maltooligosyltrehalose trehalohydrolase (maltosyltrehalose) | H2O + Maltosyltrehalose -> Maltose + Trehalose | cytosol | - | WP_092739784.1 | -
TREH: Alpha,alpha-trehalase | H2O + Trehalose -> 2 D-Glucose | cytosol | 3.2.1.28 | WP_092745758.1 | -
FORCT: Formyl-CoA Transferase | Formyl-CoA + Oxalate <-> Formate + Oxalyl-CoA | cytosol | 2.8.3.16 | WP_092740629.1 or WP_092744737.1 | -
FRUK: Fructose-1-phosphate kinase | ATP + D-Fructose 1-phosphate -> ADP + D-Fructose 1,6-bisphosphate + H+ | cytosol | 2.7.1.56 | WP_092741926.1 | -
G2PP: Glycerol-2-phosphate phosphatase | Glycerol 2-phosphate + H2O -> Glycerol + Phosphate | cytosol | 3.1.3.19 | WP_092746055.1 | -
GALCTD: Galactarate dehydratase | D-Galactarate -> 5-Dehydro-4-deoxy-D-glucarate + H2O | cytosol | 4.2.1.42 | WP_092743884.1 | -
GLCRAL: 5-dehydro-4-deoxyglucarate aldolase | 5-Dehydro-4-deoxy-D-glucarate -> 2-Hydroxy-3-oxopropanoate + Pyruvate | cytosol | 4.1.2.20 | WP_092741804.1 | -
HPYRI: Hydroxypyruvate isomerase | Hydroxypyruvate <-> 2-Hydroxy-3-oxopropanoate | cytosol | 5.3.1.22 | WP_092743117.1 | -
TRSARr: Tartronate semialdehyde reductase | 2-Hydroxy-3-oxopropanoate + H+ + NADH <-> (R)-Glycerate + NAD+ | cytosol | 1.1.1.60 | WP_092744848.1 | -
GLCRD: Glucarate dehydratase | D-Glucarate -> 5-Dehydro-4-deoxy-D-glucarate + H2O | cytosol | 4.2.1.40 | WP_092739315.1 | -
GUI2: Glucuronate isomerase (D-galacturonate) | D-Galacturonate <-> D-Tagaturonate | cytosol | 5.3.1.12 | - | -
TAGURr: Tagaturonate reductase | D-Altronate + NAD+ <-> H+ + NADH + D-Tagaturonate | cytosol | 1.1.1.58 | - | -
HEX4: Hexokinase (D-mannose:ATP) | ATP + D-Mannose -> ADP + H+ + D-Mannose 6-phosphate | cytosol | 2.7.1.7 | WP_092745100.1 | -
PMANM: Phosphomannomutase | D-Mannose 1-phosphate <-> D-Mannose 6-phosphate | cytosol | 5.4.2.8 | WP_092739154.1 | -
HPYRRx: Hydroxypyruvate reductase (NADH) | H+ + Hydroxypyruvate + NADH -> (R)-Glycerate + NAD+ | cytosol | 1.1.1.81 | WP_092739651.1 or WP_092743862.1 or WP_092743921.1 or WP_092745505.1 or WP_092746022.1 | -
HPYRRy: Hydroxypyruvate reductase (NADPH) | H+ + Hydroxypyruvate + NADPH -> (R)-Glycerate + NADP+ | cytosol | 1.1.1.81 | WP_092739651.1 or WP_092745505.1 or WP_092746022.1 | -
LCADi: Lactaldehyde dehydrogenase | H2O + L-Lactaldehyde + NAD+ -> 2 H+ + L-Lactate + NADH | cytosol | 1.2.1.22 | WP_092740035.1 or WP_092744641.1 or WP_092745105.1 | -
LCARS: Lacaldehyde reductase (S-propane-1,2-diol forming) | H+ + L-Lactaldehyde + NADH <-> (S)-Propane-1,2-diol + NAD+ | cytosol | 1.1.1.77 | - | -
MALDDH: Malate decarboxylating oxidoreductase (decarboxylating) | D-Malate + NAD+ -> CO2 + NADH + Pyruvate | cytosol | 1.1.1.83 | WP_092746031.1 | -
MOTS4: Maltooligosyltrehalose synthase (maltoheptaose) | Maltoheptaose -> Maltopentaosyltrehalose | cytosol | - | WP_092739786.1 | -
MOTH4: Maltooligosyltrehalose trehalohydrolase (maltopentaosyltrehalose) | H2O + Maltopentaosyltrehalose -> Maltopentaose + Trehalose | cytosol | - | WP_092739784.1 | -
MOTS2: Maltooligosyltrehalose synthase (maltopentaose) | Maltopentaose -> Maltotriosyltrehalose | cytosol | - | WP_092739786.1 | -
MOTH2: Maltooligosyltrehalose trehalohydrolase (maltotriosyltrehalose) | H2O + Maltotriosyltrehalose -> Maltotriose + Trehalose | cytosol | - | WP_092739784.1 | -
MLTG1: Maltodextrin glucosidase (maltotriose) | H2O + Maltotriose -> D-Glucose + Maltose | cytosol | 3.2.1.20 | - | -
PGLYCP: Phosphoglycolate phosphatase | 2-Phosphoglycolate + H2O -> Glycolate + Phosphate | cytosol | 3.1.3.18 | WP_092739599.1 or WP_092740954.1 or WP_092745214.1 or WP_092745547.1 | -
GLYCTO2: Glycolate oxidase | Glycolate + Ubiquinone-8 -> Glyoxylate + Ubiquinol-8 | cytosol | - | (WP_092744565.1 and WP_092744860.1) or (WP_092744565.1 and WP_092744567.1 and WP_092744860.1) | -
GLYCTO3: Glycolate oxidase | Glycolate + Menaquinone 8 -> Glyoxylate + Menaquinol 8 | cytosol | - | (WP_092744565.1 and WP_092744860.1) or (WP_092744565.1 and WP_092744567.1 and WP_092744860.1) | -
GLYCTO4: Glycolate oxidase | 2-Demethylmenaquinone 8 + Glycolate -> 2-Demethylmenaquinol 8 + Glyoxylate | cytosol | - | (WP_092744565.1 and WP_092744860.1) or (WP_092744565.1 and WP_092744567.1 and WP_092744860.1) | -
TAUDO: Taurine dioxygenase | 2-Oxoglutarate + O2 + Taurine -> Aminoacetaldehyde + CO2 + H+ + Sulfite + Succinate | cytosol | 1.14.11.17 | WP_092741872.1 | -
UDPG4E: UDPglucose 4-epimerase | UDPglucose <-> UDPgalactose | cytosol | 5.1.3.2 | WP_092740745.1 or WP_092743201.1 or WP_092743366.1 or WP_092743372.1 or WP_092743585.1 or WP_092745674.1 | -
XYLK2: L-xylulokinase | ATP + L-Xylulose -> ADP + H+ + L-Xylulose 5-phosphate | cytosol | 2.7.1.53 | - | -
X5PL3E: L-xylulose 5-phosphate 3-epimerase | L-Xylulose 5-phosphate -> L-Ribulose 5-phosphate | cytosol | 5.1.3.22 | - | -
RBP4E: L-ribulose-phosphate 4-epimerase | L-Ribulose 5-phosphate <-> D-Xylulose 5-phosphate | cytosol | 5.1.3.4 | WP_092739395.1 | -
GGGABADr: Gamma-glutamyl-gamma aminobutyric acid dehydrogenase | Gamma-glutamyl-gamma-butyraldehyde + H2O + NADP+ <-> Gamma-glutamyl-gamma aminobutyric acid + 2 H+ + NADPH | cytosol | 1.2.1.- | WP_092740035.1 or WP_092746024.1 | -
GGGABAH: Gamma-glutamyl-gamma-aminobutyric acid hydrolase | Gamma-glutamyl-gamma aminobutyric acid + H2O -> 4-Aminobutanoate + L-Glutamate | cytosol | 3.5.1.94 | WP_092742785.1 | -
GGPTRCS: Gamma glutamyl putrescine synthase | ATP + L-Glutamate + Putrescine -> ADP + Gamma-glutamyl-putrescine + H+ + Phosphate | cytosol | 6.3.1.11 | - | -
GGPTRCO: Gamma glutamyl putrescine oxidase | Gamma-glutamyl-putrescine + H2O + O2 -> Gamma-glutamyl-gamma-butyraldehyde + Hydrogen peroxide + Ammonium | cytosol | - | WP_092746026.1 | -